MapMan bin: RNA biosynthesis > transcriptional regulation > transcription factor (FRS/FRF)
Species: Helianthus annuus
Database: MapMan bin assignment (PLAZA 5.0)
Identifier: 15.5.44
Parent bin: RNA biosynthesis > transcriptional regulation

Genes assigned to this bin (61):
- HanXRQChr14g0455151
- HanXRQChr17g0560521
- HanXRQChr10g0294671
- HanXRQChr14g0435771
- HanXRQChr11g0322761
- HanXRQChr02g0035711
- HanXRQChr13g0395991
- HanXRQChr09g0260181
- HanXRQChr14g0460171
- HanXRQChr16g0515281
- HanXRQChr09g0259981
- HanXRQChr03g0091681
- HanXRQChr15g0467831
- HanXRQChr15g0491641
- HanXRQChr07g0199861
- HanXRQChr08g0223531
- HanXRQChr03g0079901
- HanXRQChr01g0018731
- HanXRQChr06g0181681
- HanXRQChr09g0274121
- HanXRQChr17g0557891
- HanXRQChr05g0146931
- HanXRQChr12g0378391
- HanXRQChr10g0279971
- HanXRQChr12g0380771
- HanXRQChr01g0000041
- HanXRQChr10g0296861
- HanXRQChr13g0412791
- HanXRQChr01g0025461
- HanXRQChr04g0126581
- HanXRQChr08g0232231
- HanXRQChr01g0025101
- HanXRQChr17g0552941
- HanXRQChr10g0308221
- HanXRQChr09g0266221
- HanXRQChr01g0021131
- HanXRQChr14g0449641
- HanXRQChr05g0148991
- HanXRQChr02g0033411
- HanXRQChr09g0259991
- HanXRQChr06g0179261
- HanXRQChr17g0558401
- HanXRQChr01g0024041
- HanXRQChr09g0257921
- HanXRQChr03g0071401
- HanXRQChr13g0409871
- HanXRQChr03g0071931
- HanXRQChr03g0089711
- HanXRQChr13g0412941
- HanXRQChr13g0424971
- HanXRQChr07g0203581
- HanXRQChr02g0049851
- HanXRQChr13g0409861
- HanXRQChr01g0024051
- HanXRQChr12g0384571
- HanXRQChr13g0393041
- HanXRQChr04g0121691
- HanXRQChr16g0500361
- HanXRQChr17g0533771
- HanXRQChr14g0446831
- HanXRQChr15g0472391
